# Phosphonate and phosphinate metabolism - Chryseobacterium piperi
KEGG pathway cpip00440
Organism: Chryseobacterium piperi (Prokaryotes > Bacteria > Bacteroidota > Chryseobacterium)
Projected from a reference pathway through KEGG orthologs, so not all of it need apply to this organism.
Class: Metabolism > Metabolism of other amino acids

Reactions
  alpha-D-Ribose 1,2-cyclic phosphate 5-phosphate => D-Ribose 1,5-bisphosphate. alpha-D-Ribose 1,2-cyclic phosphate 5-phosphate + H2O <=> D-Ribose 1,5-bisphosphate (R10205, EC 3.1.4.55). Catalysed by phosphoribosyl 1,2-cyclic phosphate phosphodiesterase: CJF12_08380.
  N-Monomethyl-2-aminoethylphosphonate => Phosphonoacetaldehyde. N-Monomethyl-2-aminoethylphosphonate + Oxygen + H2O <=> Phosphonoacetaldehyde + Methylamine + Hydrogen peroxide (R13384, EC 1.5.3.27). Catalysed by 2-(methylaminoethyl)phosphonate oxidase: CJF12_14655.
  2-Aminoethylphosphonate => Phosphonoacetaldehyde. 2-Aminoethylphosphonate + Oxygen + H2O <=> Phosphonoacetaldehyde + Ammonia + Hydrogen peroxide (R13389, EC 1.5.3.27). Catalysed by 2-(methylaminoethyl)phosphonate oxidase: CJF12_14655.
